Sulfur relay system - Metabacillus hrfriensis
KEGG pathway mhrf04122
Organism: Metabacillus hrfriensis (Prokaryotes > Bacteria > Bacilli > Metabacillus)
Projected from a reference pathway through KEGG orthologs, so not all of it need apply to this organism.
Only part of this genome's gene assignments is listed here.
Class: Genetic Information Processing > Folding, sorting and degradation

Genes
* mnmA (QLQ22_18400): tRNA-uridine 2-sulfurtransferase [K00566; EC 2.8.1.13]
* thiI (QLQ22_19385): tRNA uracil 4-sulfurtransferase [K03151; EC 2.8.1.4]
* thiS (QLQ22_06130): sulfur carrier protein [K03154]
* moaD (QLQ22_12885): sulfur-carrier protein [K03636]
* moaC (QLQ22_01530): cyclic pyranopterin monophosphate synthase [K03637; EC 4.6.1.17]
* QLQ22_19310: MogA/MoaB family molybdenum cofactor biosynthesis protein [K03638; EC 2.7.7.75]
* moaA (QLQ22_12905): GTP 3',8-cyclase [K03639; EC 4.1.99.22]
